# pro-epidermal growth factor (Low-density lipoprotein receptor, LDLR, UniProt F1MZ58)

Organism: Bos taurus

## Function
Binds LDL, the major cholesterol-carrying lipoprotein of plasma, and transports it into cells by endocytosis. In order to be internalized, the receptor-ligand complexes must first cluster into clathrin-coated pits.

## Regulation
pro-epidermal growth factor activates (+) Epidermal growth factor receptor